1-deoxy-D-xylulose 5-phosphate biosynthesis in Tessaracoccus flavescens

Class: Metabolic intermediate biosynthesis. Proteins placed by automatic annotation (unreviewed entries).

Sub-pathway: 1-deoxy-D-xylulose 5-phosphate from D-glyceraldehyde 3-phosphate and pyruvate
Step 1 of 1: 1-deoxy-D-xylulose-5-phosphate synthase (EC 2.2.1.7). Genes: dxs (BW733_17400, A0A1Q2D1X6)
  D-glyceraldehyde 3-phosphate + pyruvate + H(+) = 1-deoxy-D-xylulose 5-phosphate + CO2 [RHEA:12605]
